# Predicted complex ACHE-B4GALNT4-INS-MFAP5 and others
Organism: Homo sapiens
Complex Portal accession: CPX-24024

Components:
- INS (Insulin, UniProt P01308)
- ACHE (Acetylcholinesterase, UniProt P22303)
- PRSS12 (Neurotrypsin, UniProt P56730)
- MFAP5 (Microfibrillar-associated protein 5, UniProt Q13361)
- B4GALNT4 (N-acetyl-beta-glucosaminyl-glycoprotein 4-beta-N-acetylgalactosaminyltransferase 1, UniProt Q76KP1)
- SEMA3G (Semaphorin-3G, UniProt Q9NS98)

hu.MAP: huMAP3_12788.1
Evidence: machine learning method evidence used in automatic assertion (ECO:0008004)